Glycine cleavage in Flaviramulus BrNp1-15

Genome GCF_022259695.1 (Bacteroidota); 5 of 5 orthologous groups present.

- GcvP1, Glycine cleavage system protein P (pyridoxal-binding), N-terminal domain (COG0403; EC 1.4.4.2): MBM09_RS04175 (WP_238675601.1, 949 aa)
- GcvP2, Glycine cleavage system protein P (pyridoxal-binding), C-terminal domain (COG1003; EC 1.4.4.2): MBM09_RS04175 (WP_238675601.1, 949 aa)
- GcvT, Glycine cleavage system protein T (aminomethyltransferase) (COG0404; EC 2.1.2.10): MBM09_RS09410 (WP_238673460.1, 360 aa)
- GcvH, Glycine cleavage system protein H (lipoate-binding) (COG0509): MBM09_RS00185 (WP_238674796.1, 126 aa)
- Lpd, Dihydrolipoyl dehydrogenase (COG1249; EC 1.8.1.4): MBM09_RS07665 (WP_238676265.1, 458 aa), MBM09_RS11415 (WP_238673856.1, 468 aa)
